Organism: Bdellovibrio bacteriovorus. Proteins placed by automatic annotation (unreviewed entries).

Member: long-chain-acyl-CoA dehydrogenase (EC 1.3.8.8); medium-chain acyl-CoA dehydrogenase (EC 1.3.8.7). Genes: AZI86_12850 (A0A150WJ15)
  a long-chain 2,3-saturated fatty acyl-CoA + oxidized [electron-transfer flavoprotein] + H(+) = a long-chain (2E)-enoyl-CoA + reduced [electron-transfer flavoprotein] [RHEA:17721]
  a medium-chain 2,3-saturated fatty acyl-CoA + oxidized [electron-transfer flavoprotein] + H(+) = a medium-chain (2E)-enoyl-CoA + reduced [electron-transfer flavoprotein] [RHEA:14477]
Member: 3-hydroxyacyl-CoA dehydrogenase (EC 1.1.1.35). Genes: AZI86_14785 (A0A150WJV2)
  a (3S)-3-hydroxyacyl-CoA + NAD(+) = a 3-oxoacyl-CoA + NADH + H(+) [RHEA:22432]

Pathway: fatty acid beta-oxidation (lipid metabolism) in Bdellovibrio bacteriovorus.
